Pathway: Virion - Hepatitis viruses - Aphis gossypii (cotton aphid)
KEGG pathway ags03272
Organism: Aphis gossypii (cotton aphid) (Eukaryotes > Animals > Insects > other Insecta)
Projected from a reference pathway through KEGG orthologs, so not all of it need apply to this organism.
Class: Genetic Information Processing > Information processing in viruses

## Genes
Egfr (114127776): epidermal growth factor receptor isoform X1 [K04361; EC 2.7.10.1]
114119791: protein croquemort-like isoform X1 [K13885]
114124524: scavenger receptor class B member 1-like isoform X2 [K13885]
dsb (114126713): scavenger receptor class B member 1 [K13885]
114127890: scavenger receptor class B member 1-like isoform X1 [K13885]
114128915: scavenger receptor class B member 1 isoform X4 [K13885]
114129494: scavenger receptor class B member 1-like [K13885]
114131055: lysosome membrane protein 2-like [K13885]
114132782: scavenger receptor class B member 1-like [K13885]
126555608: scavenger receptor class B member 1-like [K13885]
114123633: CD82 antigen-like [K06508]
114122716: venom dipeptidyl peptidase 4-like [K01278; EC 3.4.14.5]
ome (114129713): venom dipeptidyl peptidase 4 isoform X1 [K01278; EC 3.4.14.5]
ALiX (114131804): programmed cell death 6-interacting protein [K12200]
Ist1 (114127236): IST1 homolog [K19476]
Chmp1 (114121066): charged multivesicular body protein 1b [K12197]
114128410: charged multivesicular body protein 1b-like [K12197]
shrb (114119328): charged multivesicular body protein 4b [K12194]
114124084: charged multivesicular body protein 7 [K15053]
Vps4 (114126051): vacuolar protein sorting-associated protein 4 [K12196]
114121620: CD63 antigen-like [K06497]
114121698: CD63 antigen-like [K06497]
114122954: CD63 antigen-like [K06497]
114123793: tetraspanin-9-like [K06497]
TSG101 (114121435): tumor susceptibility gene 101 protein [K12183]
